One subsystem of Gut microbiome atlas model msp_0552, a genome-scale metabolic model of unclassified Oscillospiraceae (metagenomic species pangenome msp_0552): 7 reactions.
The model file names no subsystems; reactions are grouped by the subsystem or pathway that their identifiers have in BiGG, VMH, KEGG or MetaCyc, so a group may be only a fragment of its pathway.

1. Oxalosuccinate:NADP+ oxidoreductase (decarboxylating), EC 1.1.1.42
   H+ + Oxalosuccinate → CO2 + 2-Oxoglutarate  (cytosol)

2. 2-oxoglutarate:ferredoxin oxidoreductase (decarboxylating), EC 1.2.7.3
   CoA + 2-Oxoglutarate + 2 Oxidizedferredoxin → CO2 + 2 H+ + Succinyl-CoA + 2 Reducedferredoxin  (cytosol)

3. (S)-Malate hydro-lyase, EC 4.2.1.2
   L-Malate ⇌ H2O + Fumarate  (cytosol)

4. Succinate:ubiquinone oxidoreductase, EC 1.3.5.1
   Succinate + Q ⇌ Fumarate + QH2  (cytosol)

5. citrate hydro-lyase, EC 4.2.1.3, 4.2.1.4
   Citrate ⇌ H2O + cis-Aconitate  (cytosol)

6. isocitrate hydro-lyase, EC 4.2.1.3
   Isocitrate ⇌ H2O + cis-Aconitate  (cytosol)

7. Isocitrate:NADP+ oxidoreductase (decarboxylating), EC 1.1.1.42
   NADPH + H+ + Oxalosuccinate → NADP + Isocitrate  (cytosol)

Subsystem: Citrate cycle (TCA cycle)